Clusters of the STRING functional association network
Organism: Citrus x clementina

Mixed, incl. Intron splicing facilitator CRS1/CFM2/CFM3, and Maintenance of dormancy: V4RMB5_9ROSI, V4SR37_9ROSI, V4SVZ8_9ROSI, V4U220_9ROSI, V4VMZ6_9ROSI
Mixed, incl. Respiratory chain complex II, and Nuclear microtubule: V4RRX1_9ROSI, V4S3J2_9ROSI, V4SCS2_9ROSI, V4SGV0_9ROSI, V4SRA7_9ROSI, V4T5U5_9ROSI, V4THT3_9ROSI, V4TMF6_9ROSI, V4TPS8_9ROSI, V4TSU7_9ROSI, V4U533_9ROSI, V4U576_9ROSI, V4UAZ5_9ROSI, V4UIL8_9ROSI, V4UIU8_9ROSI, V4UT59_9ROSI, V4V7G5_9ROSI, V4VAC1_9ROSI, V4VDW8_9ROSI
Mixed, incl. Nuclear microtubule, and Cellular response to iron ion starvation: V4S3J2_9ROSI, V4SGV0_9ROSI, V4SRA7_9ROSI, V4T5U5_9ROSI, V4THT3_9ROSI, V4TMF6_9ROSI, V4TPS8_9ROSI, V4U533_9ROSI, V4U576_9ROSI, V4UAZ5_9ROSI, V4UIL8_9ROSI, V4UT59_9ROSI, V4VAC1_9ROSI, V4VDW8_9ROSI
Mixed, incl. Munc13 homology 1, and AtC3H46-like, RNA recognition motif: V4T5U5_9ROSI, V4TPS8_9ROSI, V4UAZ5_9ROSI, V4UIL8_9ROSI, V4VDW8_9ROSI
Mixed, incl. Cellular response to iron ion starvation, and TPX2: V4SRA7_9ROSI, V4TMF6_9ROSI, V4U533_9ROSI, V4U576_9ROSI, V4UT59_9ROSI, V4VAC1_9ROSI
Mixed, incl. Cold shock domain, and AAA domain: V4SNQ5_9ROSI, V4T5F2_9ROSI, V4UGB4_9ROSI, V4UJF3_9ROSI, V4VYY3_9ROSI
Respiratory chain complex II, and Copine, C-terminal: V4RRX1_9ROSI, V4SCS2_9ROSI, V4TSU7_9ROSI, V4UIU8_9ROSI, V4V7G5_9ROSI
Mixed, incl. Regulatory protein NPR, central domain, and Seed dormancy control: V4S682_9ROSI, V4S6N1_9ROSI, V4SF61_9ROSI, V4SNF3_9ROSI, V4SNX0_9ROSI, V4SRA4_9ROSI, V4SVZ7_9ROSI, V4SYM8_9ROSI, V4T137_9ROSI, V4T2U1_9ROSI, V4T941_9ROSI, V4TAP5_9ROSI, V4TAP9_9ROSI, V4TC02_9ROSI, V4TCC3_9ROSI, V4TDF1_9ROSI, V4TFG6_9ROSI, V4TGT8_9ROSI, V4TKF4_9ROSI, V4TKH3_9ROSI, V4TKK9_9ROSI, V4TKL9_9ROSI, V4TNA3_9ROSI, V4TRE9_9ROSI, V4U301_9ROSI, V4U9T4_9ROSI, V4UHP1_9ROSI, V4UKH6_9ROSI, V4UXR9_9ROSI, V4V2N6_9ROSI, V4V5P2_9ROSI, V4VD78_9ROSI, V4VD81_9ROSI, V4VD90_9ROSI, V4VEQ8_9ROSI, V4W4I0_9ROSI
Regulatory protein NPR, central domain, and Seed dormancy control: V4S682_9ROSI, V4S6N1_9ROSI, V4SF61_9ROSI, V4SRA4_9ROSI, V4SVZ7_9ROSI, V4T2U1_9ROSI, V4TKH3_9ROSI, V4TKK9_9ROSI, V4TKL9_9ROSI, V4TNA3_9ROSI, V4U301_9ROSI, V4UKH6_9ROSI, V4V5P2_9ROSI, V4VD78_9ROSI, V4VD81_9ROSI, V4VD90_9ROSI, V4VEQ8_9ROSI
Regulatory protein NPR, central domain, and Seed dormancy control: V4S682_9ROSI, V4S6N1_9ROSI, V4SF61_9ROSI, V4SRA4_9ROSI, V4SVZ7_9ROSI, V4T2U1_9ROSI, V4TKH3_9ROSI, V4TKK9_9ROSI, V4TNA3_9ROSI, V4UKH6_9ROSI, V4V5P2_9ROSI, V4VD81_9ROSI
Domain of unknown function (DUF3420), and Seed dormancy control: V4S682_9ROSI, V4S6N1_9ROSI, V4T2U1_9ROSI, V4TNA3_9ROSI, V4UKH6_9ROSI, V4V5P2_9ROSI
Mixed, incl. Regulatory protein NPR, and Extrinsic component of plasma membrane: V4T941_9ROSI, V4TAP9_9ROSI, V4TC02_9ROSI, V4TCC3_9ROSI, V4TDF1_9ROSI, V4TFG6_9ROSI, V4TKF4_9ROSI, V4TRE9_9ROSI, V4UHP1_9ROSI, V4UXR9_9ROSI, V4W4I0_9ROSI
Mixed, incl. Regulatory protein NPR, and Methyltransferase type 11: V4T941_9ROSI, V4TC02_9ROSI, V4TCC3_9ROSI, V4TFG6_9ROSI, V4UXR9_9ROSI
Mixed, incl. Root cap, and Protein of unknown function DUF3537: V4SDT6_9ROSI, V4SPQ5_9ROSI, V4TEI3_9ROSI, V4TFU5_9ROSI, V4TNR4_9ROSI, V4TPF5_9ROSI, V4TWG1_9ROSI, V4TX84_9ROSI, V4UAN2_9ROSI, V4UT21_9ROSI, MLO-12, V4VU96_9ROSI, V4W1U8_9ROSI, V4W610_9ROSI, V4WF46_9ROSI
Mixed, incl. Root cap, and Protein of unknown function DUF3537: V4SDT6_9ROSI, V4TFU5_9ROSI, V4TNR4_9ROSI, V4TWG1_9ROSI, V4TX84_9ROSI, V4UAN2_9ROSI, V4VU96_9ROSI, V4WF46_9ROSI
Mixed, incl. Histone H3-K4 demethylation, and Protein of unknown function DUF3537: V4SPQ5_9ROSI, V4TEI3_9ROSI, V4TPF5_9ROSI, V4UT21_9ROSI, V4W1U8_9ROSI
Mixed, incl. Homeobox-leucine zipper protein GLABRA2/ANL2/PDF2/ATML1-like, and Phytocyanin: V4RPR5_9ROSI, V4RR17_9ROSI, V4RTG6_9ROSI, V4RW82_9ROSI, V4S454_9ROSI, V4S673_9ROSI, V4S788_9ROSI, V4S7C7_9ROSI, V4SG61_9ROSI, V4SIW2_9ROSI, V4SMR7_9ROSI, V4SP41_9ROSI, V4SP62_9ROSI, V4SQP8_9ROSI, V4SVP5_9ROSI, V4SYT8_9ROSI, V4SZ93_9ROSI, V4T047_9ROSI, V4T0E8_9ROSI, V4T0G4_9ROSI, V4T177_9ROSI, V4T323_9ROSI, V4T3A1_9ROSI, V4T4E1_9ROSI, V4T977_9ROSI, V4TBW3_9ROSI, V4TDH6_9ROSI, V4TKV1_9ROSI, V4TLG3_9ROSI, V4TQK3_9ROSI, V4TS38_9ROSI, V4TZL0_9ROSI, V4TZS4_9ROSI, V4U244_9ROSI, V4U2T8_9ROSI, V4U789_9ROSI, V4UA85_9ROSI, V4UBT9_9ROSI, V4UDG2_9ROSI, V4UE64_9ROSI, V4UG91_9ROSI, V4UIV0_9ROSI, V4UJ30_9ROSI, V4UKZ7_9ROSI, V4ULZ9_9ROSI, V4UP85_9ROSI, V4UT38_9ROSI, V4UZ65_9ROSI, V4V007_9ROSI, V4V5R6_9ROSI, V4V7F6_9ROSI, V4V9P9_9ROSI, V4VE15_9ROSI, V4VPX2_9ROSI, V4VZW2_9ROSI, V4W461_9ROSI, V4WFQ8_9ROSI, V4WIV7_9ROSI, V4WJ19_9ROSI
Mixed, incl. Homeobox-leucine zipper protein GLABRA2/ANL2/PDF2/ATML1-like, and Phytocyanin: V4RPR5_9ROSI, V4RTG6_9ROSI, V4RW82_9ROSI, V4S454_9ROSI, V4S673_9ROSI, V4S788_9ROSI, V4S7C7_9ROSI, V4SG61_9ROSI, V4SIW2_9ROSI, V4SMR7_9ROSI, V4SP62_9ROSI, V4SQP8_9ROSI, V4SYT8_9ROSI, V4SZ93_9ROSI, V4T0E8_9ROSI, V4T0G4_9ROSI, V4T177_9ROSI, V4T3A1_9ROSI, V4T4E1_9ROSI, V4T977_9ROSI, V4TBW3_9ROSI, V4TDH6_9ROSI, V4TKV1_9ROSI, V4TLG3_9ROSI, V4TQK3_9ROSI, V4TS38_9ROSI, V4TZL0_9ROSI, V4TZS4_9ROSI, V4U2T8_9ROSI, V4U789_9ROSI, V4UA85_9ROSI, V4UBT9_9ROSI, V4UDG2_9ROSI, V4UE64_9ROSI, V4UG91_9ROSI, V4UIV0_9ROSI, V4UJ30_9ROSI, V4UKZ7_9ROSI, V4ULZ9_9ROSI, V4UP85_9ROSI, V4UT38_9ROSI, V4V007_9ROSI, V4V5R6_9ROSI, V4V9P9_9ROSI, V4VE15_9ROSI, V4VPX2_9ROSI, V4VZW2_9ROSI, V4W461_9ROSI, V4WFQ8_9ROSI, V4WIV7_9ROSI, V4WJ19_9ROSI
Mixed, incl. Homeobox-leucine zipper protein GLABRA2/ANL2/PDF2/ATML1-like, and Phytocyanin: V4RPR5_9ROSI, V4RTG6_9ROSI, V4RW82_9ROSI, V4S454_9ROSI, V4S673_9ROSI, V4S788_9ROSI, V4SG61_9ROSI, V4SIW2_9ROSI, V4SMR7_9ROSI, V4SP62_9ROSI, V4SQP8_9ROSI, V4SYT8_9ROSI, V4T0E8_9ROSI, V4T0G4_9ROSI, V4T177_9ROSI, V4T3A1_9ROSI, V4T4E1_9ROSI, V4T977_9ROSI, V4TBW3_9ROSI, V4TDH6_9ROSI, V4TKV1_9ROSI, V4TLG3_9ROSI, V4TQK3_9ROSI, V4TS38_9ROSI, V4TZL0_9ROSI, V4TZS4_9ROSI, V4U2T8_9ROSI, V4U789_9ROSI, V4UA85_9ROSI, V4UE64_9ROSI, V4UG91_9ROSI, V4UIV0_9ROSI, V4UJ30_9ROSI, V4UKZ7_9ROSI, V4ULZ9_9ROSI, V4UT38_9ROSI, V4V007_9ROSI, V4V5R6_9ROSI, V4VE15_9ROSI, V4VPX2_9ROSI, V4VZW2_9ROSI, V4W461_9ROSI, V4WFQ8_9ROSI, V4WIV7_9ROSI, V4WJ19_9ROSI
Mixed, incl. Homeobox-leucine zipper protein GLABRA2/ANL2/PDF2/ATML1-like, and Blue (type 1) copper protein, binding site: V4RPR5_9ROSI, V4RTG6_9ROSI, V4RW82_9ROSI, V4S454_9ROSI, V4S788_9ROSI, V4SG61_9ROSI, V4SIW2_9ROSI, V4SMR7_9ROSI, V4SP62_9ROSI, V4SQP8_9ROSI, V4SYT8_9ROSI, V4T0E8_9ROSI, V4T0G4_9ROSI, V4T177_9ROSI, V4T4E1_9ROSI, V4T977_9ROSI, V4TBW3_9ROSI, V4TKV1_9ROSI, V4TLG3_9ROSI, V4TS38_9ROSI, V4TZL0_9ROSI, V4TZS4_9ROSI, V4U2T8_9ROSI, V4U789_9ROSI, V4UA85_9ROSI, V4UG91_9ROSI, V4UIV0_9ROSI, V4UJ30_9ROSI, V4UKZ7_9ROSI, V4ULZ9_9ROSI, V4UT38_9ROSI, V4VE15_9ROSI, V4VPX2_9ROSI, V4VZW2_9ROSI, V4W461_9ROSI, V4WFQ8_9ROSI, V4WIV7_9ROSI, V4WJ19_9ROSI
Mixed, incl. Homeobox-leucine zipper protein GLABRA2/ANL2/PDF2/ATML1-like, and Protein of unknown function DUF2985: V4RPR5_9ROSI, V4RTG6_9ROSI, V4RW82_9ROSI, V4S454_9ROSI, V4S788_9ROSI, V4SG61_9ROSI, V4SIW2_9ROSI, V4SMR7_9ROSI, V4SP62_9ROSI, V4SQP8_9ROSI, V4SYT8_9ROSI, V4T0E8_9ROSI, V4T0G4_9ROSI, V4T177_9ROSI, V4T4E1_9ROSI, V4T977_9ROSI, V4TKV1_9ROSI, V4TLG3_9ROSI, V4TS38_9ROSI, V4TZL0_9ROSI, V4TZS4_9ROSI, V4U789_9ROSI, V4UA85_9ROSI, V4UG91_9ROSI, V4UJ30_9ROSI, V4ULZ9_9ROSI, V4UT38_9ROSI, V4VE15_9ROSI, V4VPX2_9ROSI, V4VZW2_9ROSI, V4W461_9ROSI, V4WFQ8_9ROSI, V4WIV7_9ROSI
Mixed, incl. Homeobox-leucine zipper protein GLABRA2/ANL2/PDF2/ATML1-like, and Protein of unknown function DUF2985: V4RTG6_9ROSI, V4RW82_9ROSI, V4S454_9ROSI, V4S788_9ROSI, V4SG61_9ROSI, V4SIW2_9ROSI, V4SMR7_9ROSI, V4SQP8_9ROSI, V4T0E8_9ROSI, V4T0G4_9ROSI, V4T4E1_9ROSI, V4T977_9ROSI, V4TKV1_9ROSI, V4TLG3_9ROSI, V4TS38_9ROSI, V4TZL0_9ROSI, V4U789_9ROSI, V4UA85_9ROSI, V4UG91_9ROSI, V4ULZ9_9ROSI, V4UT38_9ROSI, V4VE15_9ROSI, V4VPX2_9ROSI, V4VZW2_9ROSI, V4W461_9ROSI, V4WFQ8_9ROSI, V4WIV7_9ROSI
Mixed, incl. Homeobox-leucine zipper protein GLABRA2/ANL2/PDF2/ATML1-like, and Protein of unknown function DUF2985: V4RTG6_9ROSI, V4RW82_9ROSI, V4S454_9ROSI, V4S788_9ROSI, V4SG61_9ROSI, V4SMR7_9ROSI, V4SQP8_9ROSI, V4T0E8_9ROSI, V4T0G4_9ROSI, V4T977_9ROSI, V4TKV1_9ROSI, V4TLG3_9ROSI, V4TS38_9ROSI, V4TZL0_9ROSI, V4U789_9ROSI, V4UG91_9ROSI, V4ULZ9_9ROSI, V4UT38_9ROSI, V4VPX2_9ROSI, V4VZW2_9ROSI, V4WFQ8_9ROSI, V4WIV7_9ROSI
Mixed, incl. Protein of unknown function DUF2985, and In StAR and phosphatidylcholine transfer protein: V4RTG6_9ROSI, V4RW82_9ROSI, V4SG61_9ROSI, V4T0E8_9ROSI, V4T0G4_9ROSI, V4T977_9ROSI, V4TS38_9ROSI, V4U789_9ROSI, V4ULZ9_9ROSI, V4UT38_9ROSI, V4WIV7_9ROSI
Mixed, incl. Protein of unknown function DUF1644, and Phosphorelay response regulator activity: V4T0G4_9ROSI, V4T977_9ROSI, V4TS38_9ROSI, V4U789_9ROSI, V4ULZ9_9ROSI
Mixed, incl. Mavicyanin, and Homeobox-leucine zipper protein GLABRA2/ANL2/PDF2/ATML1-like: V4S454_9ROSI, V4S788_9ROSI, V4SMR7_9ROSI, V4SQP8_9ROSI, V4TKV1_9ROSI, V4TLG3_9ROSI, V4TZL0_9ROSI, V4UG91_9ROSI, V4VPX2_9ROSI, V4VZW2_9ROSI, V4WFQ8_9ROSI
Mixed, incl. Sucrose-phosphate synthase activity, and Homeobox-leucine zipper protein GLABRA2/ANL2/PDF2/ATML1-like: V4S788_9ROSI, V4SQP8_9ROSI, V4TZL0_9ROSI, V4VPX2_9ROSI, V4WFQ8_9ROSI
Mixed, incl. Homeobox-leucine zipper protein GLABRA2/ANL2/PDF2/ATML1-like, and Phytocyanin: V4SIW2_9ROSI, V4T4E1_9ROSI, V4UA85_9ROSI, V4VE15_9ROSI, V4W461_9ROSI
Mixed, incl. Cold-regulated 413 protein, and Protein of unknown function DUF716: V4RPR5_9ROSI, V4SP62_9ROSI, V4SYT8_9ROSI, V4T177_9ROSI, V4TZS4_9ROSI
Mixed, incl. Preprophase band, and Protein of unknown function DUF1644: V4S7C7_9ROSI, V4SZ93_9ROSI, V4UBT9_9ROSI, V4UDG2_9ROSI, V4UP85_9ROSI
Endosulphine, and DNA (cytosine-5)-methyltransferase 1, replication foci domain: V4RR17_9ROSI, V4SVP5_9ROSI, V4T047_9ROSI, V4T323_9ROSI, V4U244_9ROSI, V4UZ65_9ROSI
Mixed, incl. Stress-induced protein Di19, C-terminal, and WUSCHEL-related homeobox 13-like: V4RL22_9ROSI, V4S1W7_9ROSI, V4S739_9ROSI, V4SL83_9ROSI, V4SRP8_9ROSI, V4STE5_9ROSI, V4TAU1_9ROSI, V4THU3_9ROSI, V4U0Z3_9ROSI, V4VWK2_9ROSI, V4WBR3_9ROSI
Mixed, incl. Zinc finger protein GIS3/ZFP5/ZFP6, and Stress-induced protein Di19, C-terminal: V4SRP8_9ROSI, V4STE5_9ROSI, V4THU3_9ROSI, V4U0Z3_9ROSI, V4VWK2_9ROSI
Mixed, incl. Response to desiccation, and Protein of unknown function (DUF1644): V4S8B5_9ROSI, V4SFP8_9ROSI, V4SMZ8_9ROSI, V4SQB8_9ROSI, V4T7V1_9ROSI, V4TJS5_9ROSI, V4U9Y1_9ROSI, V4UFW1_9ROSI, V4UJF4_9ROSI, V4UL53_9ROSI, V4ULY5_9ROSI, V4W5H7_9ROSI, V4W957_9ROSI
Mixed, incl. BZR family, and Response to desiccation: V4SMZ8_9ROSI, V4TJS5_9ROSI, V4UFW1_9ROSI, V4UL53_9ROSI, V4W957_9ROSI
Mixed, incl. Protein of unknown function (DUF1644), and Protein of unknown function DUF1191: V4S8B5_9ROSI, V4SFP8_9ROSI, V4SQB8_9ROSI, V4UJF4_9ROSI, V4ULY5_9ROSI
Mixed, incl. Uncharacterized membrane protein At1g16860-like, and CCAAT/enhancer-binding protein C/EBP: V4SHM2_9ROSI, V4SK60_9ROSI, V4SVJ1_9ROSI, V4SWC3_9ROSI, V4TVY9_9ROSI, V4U4N3_9ROSI, V4U757_9ROSI, V4U899_9ROSI
Mixed, incl. Dormancy/auxin associated protein, and Cold-regulated 413 protein: V4SEM2_9ROSI, V4T771_9ROSI, V4TXD6_9ROSI, V4UEM5_9ROSI, V4VJF7_9ROSI, V4VPB2_9ROSI, V4VQN9_9ROSI, V4WEG3_9ROSI
Mixed, incl. Tim23-like, and MEKHLA domain: V4S5L0_9ROSI, V4SLV4_9ROSI, V4T2R3_9ROSI, V4UDD6_9ROSI, V4VV03_9ROSI
Mixed, incl. Protein of unknown function DUF3675, and L-phenylalanine biosynthetic process: V4S969_9ROSI, V4T2T5_9ROSI, V4TWE4_9ROSI, V4TWV4_9ROSI, V4VG20_9ROSI
